Pathway: Notch signaling pathway - Zonotrichia albicollis (white-throated sparrow)
KEGG pathway zab04330
Organism: Zonotrichia albicollis (white-throated sparrow) (Eukaryotes > Animals > Birds > Passeriformes)
The steps and any description are KEGG's general ones. This genome's genes are matched to them by orthology.
Class: Environmental Information Processing > Signal transduction

The Notch signaling pathway is an evolutionarily conserved, intercellular signaling mechanism essential for proper embryonic development in all metazoan organisms in the Animal kingdom. The Notch proteins (Notch1-Notch4 in vertebrates) are single-pass receptors that are activated by the Delta (or Delta-like) and Jagged/Serrate families of membrane-bound ligands. They are transported to the plasma membrane as cleaved, but otherwise intact polypeptides. Interaction with ligand leads to two additional proteolytic cleavages that liberate the Notch intracellular domain (NICD) from the plasma membrane. The NICD translocates to the nucleus, where it forms a complex with the DNA binding protein CSL, displacing a histone deacetylase (HDAc)-co-repressor (CoR) complex from CSL. Components of an activation complex, such as MAML1 and histone acetyltransferases (HATs), are recruited to the NICD-CSL complex, leading to the transcriptional activation of Notch target genes.

Interactions and regulation (reference wiring, genes placed by orthology)
  LFNG/MFNG/RFNG activates and inhibits NOTCH1/NOTCH2.
  NOTCH1/NOTCH2 activates DTX2.
  NOTCH1/NOTCH2 is linked to RBPJ/RBPJL via Notch intracellular domain.
  RBPJ/RBPJL induces expression of HES1/HES5/102071790 [HES5] and HEY2/HEY1/HEYL.
  RBPJ/RBPJL binds SNW1.
  DLL4/DLL1 activates NOTCH1/NOTCH2.
  JAG1/JAG2 activates and inhibits NOTCH1/NOTCH2.
  ADAM17 activates NOTCH1/NOTCH2.
  NUMB inhibits NOTCH1/NOTCH2.
  ITCH inhibits NOTCH1/NOTCH2 by ubiquitination.
  The complex of 102068887 [APH1] + PSEN1/PSEN2 + PSENEN activates NOTCH1/NOTCH2.
  The complex of EP300 group (EP300, CREBBP, KAT2B, KAT2A) + MAML1/MAML3/MAML2 activates RBPJ/RBPJL.
  DVL3/DVL1 inhibits NOTCH1/NOTCH2.
  SPEN inhibits RBPJ/RBPJL.
  The complex of HDAC2 + CTBP1/CTBP2/102067387 [CTBP] inhibits RBPJ/RBPJL.
  HES1 inhibits RBPJ/RBPJL.
  The complex of HDAC2 + TLE3 group (TLE3, TLE4, TLE2, 102070136 [GRO], 102072442 [GRO]) inhibits RBPJ/RBPJL.
  The complex of HDAC2 + CIRSR + NCOR2 inhibits RBPJ/RBPJL.
  ATXN1/ATXN1L inhibits RBPJ/RBPJL.

Genes
  DLL4 (102063282): delta-like protein 4 [K06051]
  DLL1 (102065476): delta-like protein 1 [K06051]
  JAG1 (102072066): protein jagged-1 [K06052]
  JAG2 (102060942): protein jagged-2 [K21635]
  LFNG (102061325): beta-1,3-N-acetylglucosaminyltransferase lunatic fringe [K05948; EC 2.4.1.222]
  MFNG (102073191): beta-1,3-N-acetylglucosaminyltransferase manic fringe isoform X2 [K05948; EC 2.4.1.222]
  RFNG (102072860): beta-1,3-N-acetylglucosaminyltransferase radical fringe [K05948; EC 2.4.1.222]
  NOTCH1 (102069840): neurogenic locus notch homolog protein 1 isoform X1 [K02599]
  NOTCH2 (102067807): neurogenic locus notch homolog protein 2 isoform X1 [K20994]
  RBPJ (102069098): recombining binding protein suppressor of hairless [K06053]
  RBPJL (102064132): recombining binding protein suppressor of hairless-like protein [K06053]
  HES1 (102061051): transcription factor HES-1 [K06054]
  HES5 (102071969): transcription factor HES-5 [K06055]
  102071790: transcription factor HES-5 [K06055]
  HEY2 (102064123): hairy/enhancer-of-split related with YRPW motif protein 2 [K09091]
  HEY1 (102071925): hairy/enhancer-of-split related with YRPW motif protein 1 [K09091]
  HEYL (102069258): hairy/enhancer-of-split related with YRPW motif-like protein [K09091]
  DVL3 (102066068): segment polarity protein dishevelled homolog DVL-3 isoform X3 [K02353]
  DVL1 (102062558): segment polarity protein dishevelled homolog DVL-1 [K02353]
  NUMB (102068244): protein numb homolog isoform X3 [K06057]
  ITCH (102071203): E3 ubiquitin-protein ligase Itchy homolog [K05632; EC 2.3.2.26]
  DTX2 (102061406): probable E3 ubiquitin-protein ligase DTX2 isoform X1 [K06058; EC 2.3.2.27]
  ADAM17 (102062655): disintegrin and metalloproteinase domain-containing protein 17 [K06059; EC 3.4.24.86]
  PSEN1 (102067584): presenilin-1 isoform X1 [K04505; EC 3.4.23.-]
  PSEN2 (102068930): presenilin-2 [K04522; EC 3.4.23.-]
  PSENEN (106630620): gamma-secretase subunit PEN-2 [K06170]
  102068887: gamma-secretase subunit Aph-1b [K06172]
  MAML1 (102063410): mastermind-like protein 1 [K06061]
  MAML3 (102061164): mastermind-like protein 3 isoform X1 [K06061]
  MAML2 (102075196): mastermind-like protein 2 [K06061]
  EP300 (102069892): histone acetyltransferase p300 [K04498; EC 2.3.1.48]
  CREBBP (102067803): CREB-binding protein [K04498; EC 2.3.1.48]
  KAT2B (102070579): histone acetyltransferase KAT2B [K06062; EC 2.3.1.48]
  KAT2A (102063153): histone acetyltransferase KAT2A [K06062; EC 2.3.1.48]
  SNW1 (102062683): SNW domain-containing protein 1 [K06063]
  CTBP1 (102074168): C-terminal-binding protein 1 [K04496; EC 1.1.1.428]
  CTBP2 (102061739): C-terminal-binding protein 2 isoform X1 [K04496; EC 1.1.1.428]
  102067387: C-terminal-binding protein 2 [K04496; EC 1.1.1.428]
  TLE3 (102060480): transducin-like enhancer protein 3-B [K04497]
  102070136: transducin-like enhancer protein 1 isoform X1 [K04497]
  102072442: transducin-like enhancer protein 1 [K04497]
  TLE4 (102072430): transducin-like enhancer protein 4 isoform X2 [K04497]
  TLE2 (102072272): transducin-like enhancer protein 2 [K04497]
  NCOR2 (102075138): nuclear receptor corepressor 2 [K06065]
  CIRSR (102071288): corepressor interacting with RBPJ 1 [K06066]
  SPEN (102068057): msx2-interacting protein [K25100]
  HDAC2 (102075471): histone deacetylase 2 [K06067; EC 3.5.1.98]
  ATXN1 (102061822): ataxin-1 [K23616]
  ATXN1L (102069121): ataxin-1-like [K23616]
